Transport, Outer Membrane Porin in Aequorivita vladivostokensis KMM 3516
Subsystem of EMBL GEMs Aequorivita vladivostokensis KMM 3516, a genome-scale metabolic model of Aequorivita vladivostokensis KMM 3516. It holds 60 reactions and 3 genes.
The model file names no subsystems; reactions are grouped by the subsystem or pathway that their identifiers have in BiGG, VMH, KEGG or MetaCyc, so a group may be only a fragment of its pathway.

1. LalaDgluMdap (tripeptide) transport via diffusion (extracellular to periplasm)
   L-alanine-D-glutamate-meso-2,6-diaminoheptanedioate [extracellular space] ⇌ L-alanine-D-glutamate-meso-2,6-diaminoheptanedioate [periplasm]

2. LalaDgluMdapDala (pentapeptide) transport via diffusion (extracellular to periplasm)
   L-alanine-D-glutamate-meso-2,6-diaminoheptanedioate-D-alanine [extracellular space] ⇌ L-alanine-D-glutamate-meso-2,6-diaminoheptanedioate-D-alanine [periplasm]

3. 4-aminobutyrate transport via diffusion (extracellular to periplasm)
   4-Aminobutanoate [extracellular space] ⇌ 4-Aminobutanoate [periplasm]

4. Acetate transport via diffusion (extracellular to periplasm)
   Acetate [extracellular space] ⇌ Acetate [periplasm]
   Genes: WP_045080293.1

5. L-asparagine transport via diffusion (extracellular to periplasm)
   L-Asparagine [extracellular space] ⇌ L-Asparagine [periplasm]

6. Arsenite transport via diffusion (extracellular to periplasm)
   Arsenite [extracellular space] ⇌ Arsenite [periplasm]

7. Butyrate transport via diffusion (extracellular to periplasm)
   Butyrate (n-C4:0) [extracellular space] ⇌ Butyrate (n-C4:0) [periplasm]
   Genes: WP_045080293.1

8. Calcium (Ca+2) transport via diffusion (extracellular to periplasm), EC 3.6.3.8
   Calcium [extracellular space] ⇌ Calcium [periplasm]
   Genes: WP_045080293.1

9. Cadmium (Cd+2) transport via diffusion (extracellular to periplasm)
   Cadmium [extracellular space] ⇌ Cadmium [periplasm]
   Genes: WP_045080293.1

10. L-Cysteinylglycine transport via diffusion (extracellular to periplasm)
   Cys-Gly [extracellular space] ⇌ Cys-Gly [periplasm]

11. Chloride (Cl-1) transport via diffusion (extracellular to periplasm)
   Chloride [extracellular space] ⇌ Chloride [periplasm]
   Genes: WP_045080293.1

12. CO2 transport via diffusion (extracellular to periplasm)
   CO2 [extracellular space] ⇌ CO2 [periplasm]
   Genes: WP_045080293.1

13. Cobalt (Co+2) transport via diffusion (extracellular to periplasm)
   Co2+ [extracellular space] ⇌ Co2+ [periplasm]
   Genes: WP_045080293.1

14. Copper (Cu+2) transport via diffusion (extracellular to periplasm)
   Cu2+ [extracellular space] ⇌ Cu2+ [periplasm]
   Genes: WP_045080293.1

15. Copper (Cu+1) transport via diffusion (extracellular to periplasm)
   Cu+ [extracellular space] ⇌ Cu+ [periplasm]
   Genes: WP_045080293.1

16. L-cysteine transport via diffusion (extracellular to periplasm)
   L-Cysteine [extracellular space] ⇌ L-Cysteine [periplasm]

17. D-Alanine transport via diffusion (extracellular to periplasm)
   D-Alanine [extracellular space] ⇌ D-Alanine [periplasm]

18. Decanoate transport via diffusion (extracellular to periplasm)
   Decanoate (n-C10:0) [extracellular space] ⇌ Decanoate (n-C10:0) [periplasm]

19. Ethanol transport via diffusion (extracellular to periplasm)
   Ethanol [extracellular space] ⇌ Ethanol [periplasm]
   Genes: WP_045080293.1

20. Formaldehyde transport via diffusion (extracellular to periplasm)
   Formaldehyde [extracellular space] ⇌ Formaldehyde [periplasm]

21. Iron (II) transport via diffusion (extracellular to periplasm)
   Fe2+ [extracellular space] ⇌ Fe2+ [periplasm]
   Genes: WP_045080293.1

22. Iron (III) transport via diffusion (extracellular to periplasm)
   Fe3+ [extracellular space] ⇌ Fe3+ [periplasm]
   Genes: WP_045080293.1

23. Formate transport via diffusion (extracellular to periplasm)
   Formate [extracellular space] ⇌ Formate [periplasm]
   Genes: WP_045080293.1

24. Glycero-3-phosphoethanolamine transport via diffusion (extracellular to periplasm)
   Sn-Glycero-3-phosphoethanolamine [extracellular space] ⇌ Sn-Glycero-3-phosphoethanolamine [periplasm]

25. Glycerophoglycerol transport via diffusion (extracellular to periplasm)
   Glycerophosphoglycerol [extracellular space] ⇌ Glycerophosphoglycerol [periplasm]

26. D-gluconate transport via diffusion (extracellular to periplasm)
   D-Gluconate [extracellular space] ⇌ D-Gluconate [periplasm]

27. Glucose transport via diffusion (extracellular to periplasm)
   D-Glucose [extracellular space] ⇌ D-Glucose [periplasm]

28. D-glucuronat transport via diffusion (extracellular to periplasm)
   D-Glucuronate [extracellular space] ⇌ D-Glucuronate [periplasm]
   Genes: WP_045080293.1

29. L-glutamine transport via diffusion (extracellular to periplasm)
   L-Glutamine [extracellular space] ⇌ L-Glutamine [periplasm]

30. L-glutamate transport via diffusion (extracellular to periplasm)
   L-Glutamate [extracellular space] ⇌ L-Glutamate [periplasm]

31. Glycerol transport via diffusion (extracellular to periplasm)
   Glycerol [extracellular space] ⇌ Glycerol [periplasm]
   Genes: WP_045080293.1

32. Glutathione transport via diffusion (extracellular to periplasm)
   Reduced glutathione [extracellular space] ⇌ Reduced glutathione [periplasm]

33. H2O transport via diffusion (extracellular to periplasm)
   H2O [extracellular space] ⇌ H2O [periplasm]
   Genes: WP_045080232.1 or WP_045080293.1 or WP_045081787.1 (can also be spontaneous)

34. H2s transport via diffusion (extracellular to periplasm)
   Hydrogen sulfide [extracellular space] ⇌ Hydrogen sulfide [periplasm]

35. Hydrogen transport via diffusion (extracellular to periplasm)
   H2 [extracellular space] ⇌ H2 [periplasm]
   Genes: WP_045080293.1

36. Proton transport via diffusion (extracellular to periplasm)
   H+ [extracellular space] ⇌ H+ [periplasm]
   Genes: WP_045080293.1

37. Hexanoate transport via diffusion (extracellular to periplasm)
   Hexanoate (n-C6:0) [extracellular space] ⇌ Hexanoate (n-C6:0) [periplasm]

38. Hypoxanthine transport via diffusion (extracellular to periplasm)
   Hypoxanthine [extracellular space] ⇌ Hypoxanthine [periplasm]
   Genes: WP_045080293.1

39. Potassium transport via diffusion (extracellular to periplasm)
   Potassium [extracellular space] ⇌ Potassium [periplasm]
   Genes: WP_045080293.1

40. L-alanyl-L-glutamate transport via diffusion (extracellular to periplasm)
   L-alanine-L-glutamate [extracellular space] ⇌ L-alanine-L-glutamate [periplasm]

41. L-leucine transport via diffusion (extracellular to periplasm)
   L-Leucine [extracellular space] ⇌ L-Leucine [periplasm]
   Genes: WP_045080293.1

42. L-lysine transport via diffusion (extracellular to periplasm)
   L-Lysine [extracellular space] ⇌ L-Lysine [periplasm]
   Genes: WP_045080293.1

43. Methanol transport via diffusion (extracellular to periplasm)
   Methanol [extracellular space] ⇌ Methanol [periplasm]
   Genes: WP_045080293.1

44. Magnesium (Mg+2) transport via diffusion (extracellular to periplasm)
   Magnesium [extracellular space] ⇌ Magnesium [periplasm]
   Genes: WP_045080293.1

45. Sodium transport via diffusion (extracellular to periplasm)
   Sodium [extracellular space] ⇌ Sodium [periplasm]
   Genes: WP_045080293.1

46. Ammonia transport via diffusion (extracellular to periplasm)
   Ammonium [extracellular space] ⇌ Ammonium [periplasm]
   Genes: WP_045080293.1 (can also be spontaneous)

47. Nickel transport via diffusion (extracellular to periplasm)
   Nickel [extracellular space] ⇌ Nickel [periplasm]
   Genes: WP_045080293.1

48. Nitrite transport via diffusion (extracellular to periplasm)
   Nitrite [extracellular space] ⇌ Nitrite [periplasm]
   Genes: WP_045080293.1

49. Nitrate transport via diffusion (extracellular to periplasm)
   Nitrate [extracellular space] ⇌ Nitrate [periplasm]
   Genes: WP_045080293.1

50. Octanoate transport via diffusion (extracellular to periplasm)
   Octanoate (n-C8:0) [extracellular space] ⇌ Octanoate (n-C8:0) [periplasm]

51. Phosphate transport via diffusion (extracellular to periplasm)
   Phosphate [extracellular space] ⇌ Phosphate [periplasm]
   Genes: WP_045080293.1

52. Propionate transport via diffusion
   Propionate (n-C3:0) [extracellular space] ⇌ Propionate (n-C3:0) [periplasm]
   Genes: WP_045080293.1

53. L-Prolinylglycine transport via diffusion (extracellular to periplasm)
   L-Prolinylglycine [extracellular space] ⇌ L-Prolinylglycine [periplasm]

54. Pyruvate transport via diffusion (extracellular to periplasm)
   Pyruvate [extracellular space] ⇌ Pyruvate [periplasm]
   Genes: WP_045080293.1

55. Sulfite transport via diffusion (extracellular to periplasm)
   Sulfite [extracellular space] ⇌ Sulfite [periplasm]
   Genes: WP_045080293.1

56. Sulfate transport via diffusion (extracellular to periplasm)
   Sulfate [extracellular space] ⇌ Sulfate [periplasm]
   Genes: WP_045080293.1

57. D-tartrate transport via diffusion (extracellular to periplasm)
   D-tartrate [extracellular space] ⇌ D-tartrate [periplasm]

58. Thiosulfate transport via diffusion (extracellular to periplasm)
   Thiosulfate [extracellular space] ⇌ Thiosulfate [periplasm]
   Genes: WP_045080293.1

59. L-valine transport via diffusion (extracellular to periplasm)
   L-Valine [extracellular space] ⇌ L-Valine [periplasm]
   Genes: WP_045080293.1

60. Zinc (Zn+2) transport via diffusion (extracellular to periplasm)
   Zinc [extracellular space] ⇌ Zinc [periplasm]
   Genes: WP_045080293.1

Genes: WP_045080293.1, WP_045080232.1, WP_045081787.1